Putrescine biosynthesis via agmatine pathway in Salmonella enterica subsp. enterica serovar Typhimurium str. SL1344

Class: Amine and polyamine biosynthesis. Proteins placed by automatic annotation (unreviewed entries).

Sub-pathway: putrescine from agmatine
Step 1 of 1: agmatinase (EC 3.5.3.11). Genes: speB (SL1344_3054, A0A0H3NRN3)
  agmatine + H2O = urea + putrescine [RHEA:13929]
